MapMan bin: Protein homeostasis > ubiquitin-proteasome system > membrane-associated protein degradation > CDC48-NPL4-UFD1 chaperone complex > component UFD1
Species: Triticum dicoccoides
Database: MapMan bin assignment (PLAZA 5.0)
Identifier: 19.2.4.1.2
Parent bin: Protein homeostasis > ubiquitin-proteasome system > membrane-associated protein degradation > CDC48-NPL4-UFD1 chaperone complex

Genes assigned to this bin (5):
LOC119316252, LOC119355999, LOC119365133, TRIDC3BG010610, TRIDC6BG026100
